Hydrogen sulfide biosynthesis in Jannaschia aquimarina

Class: Sulfur metabolism. Proteins placed by automatic annotation (unreviewed entries).

Sub-pathway: sulfite from sulfate
Step 1 of 3: sulfate adenylyltransferase (EC 2.7.7.4); adenylyl-sulfate kinase (EC 2.7.1.25). Genes: cysC (jaqu_06590, A0A0D1EKC6)
  sulfate + ATP + H(+) = adenosine 5'-phosphosulfate + diphosphate [RHEA:18133]
  adenosine 5'-phosphosulfate + ATP = 3'-phosphoadenylyl sulfate + ADP + H(+) [RHEA:24152]
